Carbohydrate metabolism > oligosaccharide metabolism
Avicennia marina, MapMan bin assignment (PLAZA 5.0)

Identifier: 3.4
Parent bin: Carbohydrate metabolism
Child terms with annotated genes: Carbohydrate metabolism > oligosaccharide metabolism > galactinol synthase (5); Carbohydrate metabolism > oligosaccharide metabolism > raffinose synthase (2); Carbohydrate metabolism > oligosaccharide metabolism > stachyose synthase (2); Carbohydrate metabolism > oligosaccharide metabolism > raffinose alpha-galactosidase (3); Carbohydrate metabolism > oligosaccharide metabolism > galactinol-sucrose galactosyltransferase (2)

Carbohydrate metabolism > oligosaccharide metabolism > galactinol synthase (5):
- MSTRG.2400
- MSTRG.7904
- MSTRG.27924
- MSTRG.18077
- MSTRG.13366

Carbohydrate metabolism > oligosaccharide metabolism > raffinose synthase (2):
- MSTRG.15525
- MSTRG.24032

Carbohydrate metabolism > oligosaccharide metabolism > stachyose synthase (2):
MSTRG.18088 MSTRG.21701

Carbohydrate metabolism > oligosaccharide metabolism > raffinose alpha-galactosidase (3):
MSTRG.19870, MSTRG.26118, MSTRG.6436

Carbohydrate metabolism > oligosaccharide metabolism > galactinol-sucrose galactosyltransferase (2):
- MSTRG.26434
- MSTRG.7031
